A KEGG organism pathway
Organism: Luteibacter aegosomatissinici (Prokaryotes > Bacteria > other Gammaproteobacteria > Luteibacter)
Derived from the reference map by orthology, which does not show that the pathway is active here.
Only part of this genome's gene assignments is listed here.

Reaction sequence 1 (genes listed for only part of it):
1. D-Erythrose 4-phosphate <=> 4-Phospho-D-erythronate. Reaction R01825.
2. 4-Phospho-D-erythronate <=> 2-Oxo-3-hydroxy-4-phosphobutanoate. Reaction R04210.
3. 2-Oxo-3-hydroxy-4-phosphobutanoate <=> O-Phospho-4-hydroxy-L-threonine. O-Phospho-4-hydroxy-L-threonine + 2-Oxoglutarate <=> 2-Oxo-3-hydroxy-4-phosphobutanoate + L-Glutamate (R05085, EC 2.6.1.52). Catalysed by phosphoserine aminotransferase: serC (L2Y97_07105).
4. O-Phospho-4-hydroxy-L-threonine => 2-Amino-3-oxo-4-phosphonooxybutyrate. O-Phospho-4-hydroxy-L-threonine + NAD+ <=> 2-Amino-3-oxo-4-phosphonooxybutyrate + NADH + H+ (R05681, EC 1.1.1.262). Catalysed by 4-hydroxythreonine-4-phosphate dehydrogenase: pdxA (L2Y97_18430).
5. 2-Amino-3-oxo-4-phosphonooxybutyrate => 3-Amino-2-oxopropyl phosphate. 2-Amino-3-oxo-4-phosphonooxybutyrate <=> 3-Amino-2-oxopropyl phosphate + CO2 (R07406, EC 1.1.1.262). Catalysed by 4-hydroxythreonine-4-phosphate dehydrogenase: pdxA.
6. 3-Amino-2-oxopropyl phosphate => Pyridoxine phosphate. Reaction R05838.
7. Pyridoxine phosphate => Pyridoxal phosphate. Pyridoxine phosphate + Oxygen <=> Hydrogen peroxide + Pyridoxal phosphate (R00278, EC 1.4.3.5). Catalysed by pyridoxamine 5'-phosphate oxidase: pdxH (L2Y97_05990).

Further reactions:
  O-Phospho-4-hydroxy-L-threonine => 4-Hydroxy-L-threonine. O-Phospho-4-hydroxy-L-threonine + H2O <=> 4-Hydroxy-L-threonine + Orthophosphate (R05086, EC 4.2.3.1). Catalysed by threonine synthase: thrC (L2Y97_20790).
  Pyridoxine <=> Pyridoxal. Pyridoxine + Oxygen <=> Pyridoxal + Hydrogen peroxide (R01711, EC 1.4.3.5). Catalysed by pyridoxamine 5'-phosphate oxidase: pdxH.
  Pyridoxamine phosphate => Pyridoxal phosphate. Pyridoxamine phosphate + H2O + Oxygen <=> Pyridoxal phosphate + Ammonia + Hydrogen peroxide (R00277, EC 1.4.3.5). Catalysed by pyridoxamine 5'-phosphate oxidase: pdxH.
  Pyridoxamine <=> Pyridoxal. Pyridoxamine + H2O + Oxygen <=> Pyridoxal + Ammonia + Hydrogen peroxide (R01710, EC 1.4.3.5). Catalysed by pyridoxamine 5'-phosphate oxidase: pdxH.

This pathway is Vitamin B6 metabolism - Luteibacter aegosomatissinici.
KEGG pathway laeo00750
Class: Metabolism > Metabolism of cofactors and vitamins
